A KEGG organism pathway
Organism: Cereibacter azotoformans (Prokaryotes > Bacteria > Alphaproteobacteria > Cereibacter)
Derived from the reference map by orthology, which does not show that the pathway is active here.

Reaction sequence 1:
(1) Pantothenate => D-4'-Phosphopantothenate. ATP + Pantothenate <=> ADP + D-4'-Phosphopantothenate (R03018, EC 2.7.1.33). Catalysed by type III pantothenate kinase: LV780_08840.
(2) D-4'-Phosphopantothenate => (R)-4'-Phosphopantothenoyl-L-cysteine. CTP + D-4'-Phosphopantothenate + L-Cysteine <=> CMP + Diphosphate + (R)-4'-Phosphopantothenoyl-L-cysteine (R04231, EC 6.3.2.5). Catalysed by phosphopantothenoylcysteine decarboxylase / phosphopantothenate---cysteine ligase: coaBC (LV780_02115).
(3) (R)-4'-Phosphopantothenoyl-L-cysteine => Pantetheine 4'-phosphate. (R)-4'-Phosphopantothenoyl-L-cysteine <=> Pantetheine 4'-phosphate + CO2 (R03269, EC 4.1.1.36). Catalysed by phosphopantothenoylcysteine decarboxylase / phosphopantothenate---cysteine ligase: coaBC.
(4) Pantetheine 4'-phosphate <=> Dephospho-CoA. ATP + Pantetheine 4'-phosphate <=> Diphosphate + Dephospho-CoA (R03035, EC 2.7.7.3). Catalysed by pantetheine-phosphate adenylyltransferase: coaD (LV780_06275).
(5) Dephospho-CoA => CoA. ATP + Dephospho-CoA <=> ADP + CoA (R00130, EC 2.7.1.24). Catalysed by dephospho-CoA kinase: coaE (LV780_14680).

Reaction sequence 2:
(1) Uracil <=> 5,6-Dihydrouracil. 5,6-Dihydrouracil + NAD+ <=> Uracil + NADH + H+ (R00977, EC 1.3.1.1). Catalysed by dihydropyrimidine dehydrogenase (NAD+) subunit PreT: LV780_06515; dihydropyrimidine dehydrogenase (NAD+) subunit PreA: preA (LV780_06525).
(2) 5,6-Dihydrouracil => 3-Ureidopropionate. 5,6-Dihydrouracil + H2O <=> 3-Ureidopropionate (R02269, EC 3.5.2.2). Catalysed by dihydropyrimidinase: hydA (LV780_06545), hydA (LV780_09230).
(3) 3-Ureidopropionate => beta-Alanine. 3-Ureidopropionate + H2O <=> beta-Alanine + CO2 + Ammonia (R00905, EC 3.5.1.6). Catalysed by beta-ureidopropionase / N-carbamoyl-L-amino-acid hydrolase: LV780_06540, LV780_09150.
(4) New starting compound: Thymine => (R)-5,6-Dihydrothymine. (R)-5,6-Dihydrothymine + NAD+ <=> Thymine + NADH + H+ (R11026, EC 1.3.1.1). Catalysed by dihydropyrimidine dehydrogenase (NAD+) subunit PreT: LV780_06515; dihydropyrimidine dehydrogenase (NAD+) subunit PreA: preA.
(5) (R)-5,6-Dihydrothymine => (R)-3-Ureidoisobutyrate. (R)-5,6-Dihydrothymine + H2O <=> (R)-3-Ureidoisobutyrate (R03055, EC 3.5.2.2). Catalysed by dihydropyrimidinase: hydA.
(6) (R)-3-Ureidoisobutyrate => (R)-3-Amino-2-methylpropanoate. (R)-3-Ureidoisobutyrate + H2O <=> (R)-3-Amino-2-methylpropanoate + CO2 + Ammonia (R04666, EC 3.5.1.6). Catalysed by beta-ureidopropionase / N-carbamoyl-L-amino-acid hydrolase: LV780_06540, LV780_09150.

Reaction sequence 3 (genes listed for only part of it):
(1) L-Valine <=> 3-Methyl-2-oxobutanoic acid. L-Valine + 2-Oxoglutarate <=> 3-Methyl-2-oxobutanoic acid + L-Glutamate (R01214, EC 2.6.1.42). Catalysed by branched-chain amino acid aminotransferase: LV780_10305, LV780_14100, LV780_14775.
(2) 3-Methyl-2-oxobutanoic acid => 2-Dehydropantoate. 5,10-Methylenetetrahydrofolate + 3-Methyl-2-oxobutanoic acid + H2O <=> Tetrahydrofolate + 2-Dehydropantoate (R01226, EC 2.1.2.11). Catalysed by 3-methyl-2-oxobutanoate hydroxymethyltransferase: panB (LV780_11425).
(3) 2-Dehydropantoate <=> (R)-Pantoate. (R)-Pantoate + NADP+ <=> 2-Dehydropantoate + NADPH + H+ (R02472, EC 1.1.1.169). Catalysed by 2-dehydropantoate 2-reductase: LV780_12665.
(4) New starting compound: L-Aspartate => beta-Alanine. Reaction R00489. No gene is listed for this step.
(5) (R)-Pantoate + beta-Alanine => Pantothenate. ATP + (R)-Pantoate + beta-Alanine <=> AMP + Diphosphate + Pantothenate (R02473, EC 6.3.2.1). Catalysed by pantoate--beta-alanine ligase: panC (LV780_11420).

Further reactions:
- 3-Aminopropanal => beta-Alanine. 3-Aminopropanal + NAD+ + H2O <=> beta-Alanine + NADH + H+ (R00904, EC 1.2.1.3). Catalysed by aldehyde dehydrogenase (NAD+): LV780_13405, LV780_19070.
- Pantetheine 4'-phosphate <=> Dephospho-CoA. Dephospho-CoA + H2O <=> Pantetheine 4'-phosphate + AMP (R03036, EC 3.6.1.9). Catalysed by nucleoside triphosphate diphosphatase: mazG (LV780_05185).
- CoA + Apo-[acyl-carrier protein] => Acyl-carrier protein + Adenosine 3',5'-bisphosphate. CoA + Apo-[acyl-carrier protein] <=> Adenosine 3',5'-bisphosphate + Acyl-carrier protein (R01625, EC 2.7.8.7). Catalysed by holo-[acyl-carrier protein] synthase: acpS (LV780_11815).
- Pyruvate => (S)-2-Acetolactate. (S)-2-Acetolactate + CO2 <=> 2 Pyruvate (R00226, EC 2.2.1.6). Catalysed by acetolactate synthase I/II/III large subunit: LV780_05500; acetolactate synthase I/III small subunit: ilvN (LV780_05495).
- (S)-2-Acetolactate => (R)-2,3-Dihydroxy-3-methylbutanoate. (R)-2,3-Dihydroxy-3-methylbutanoate + NADP+ <=> (S)-2-Acetolactate + NADPH + H+ (R04439, EC 1.1.1.86). Catalysed by ketol-acid reductoisomerase: ilvC (LV780_02975).
- (R)-2,3-Dihydroxy-3-methylbutanoate => 3-Methyl-2-oxobutanoic acid. (R)-2,3-Dihydroxy-3-methylbutanoate <=> 3-Methyl-2-oxobutanoic acid + H2O (R04441, EC 4.2.1.9). Catalysed by dihydroxy-acid dehydratase: ilvD (LV780_16045).
- Pantetheine => Pantetheine 4'-phosphate. ATP + Pantetheine <=> ADP + Pantetheine 4'-phosphate (R02971, EC 2.7.1.33). Catalysed by type III pantothenate kinase: LV780_08840.
- N-((R)-Pantothenoyl)-L-cysteine => (R)-4'-Phosphopantothenoyl-L-cysteine. ATP + N-((R)-Pantothenoyl)-L-cysteine <=> ADP + (R)-4'-Phosphopantothenoyl-L-cysteine (R04391, EC 2.7.1.33). Catalysed by type III pantothenate kinase: LV780_08840.

Name of this pathway: Pantothenate and CoA biosynthesis - Cereibacter azotoformans
KEGG pathway cazt00770
Class: Metabolism > Metabolism of cofactors and vitamins

Modules complete in this genome:
- Valine/isoleucine biosynthesis, pyruvate => valine / 2-oxobutanoate => isoleucine (M00019)
- Pyrimidine degradation, uracil => beta-alanine, thymine => 3-aminoisobutanoate (M00046)
- Coenzyme A biosynthesis, pantothenate => CoA (M00120)
